# Sgk2
Organism: Mus musculus (translated from human by orthology)
Identifier: Q9QZS5
Protein name: Serine/threonine-protein kinase Sgk2

Regulation collected from pathway and interaction resources:
1. Pdpk1 (3-phosphoinositide-dependent protein kinase 1) activates Sgk2 [HPRD, PhosphoPoint, PhosphoSite, SIGNOR, dbPTM, iPTMnet, phosphoELM; PMID 10548550, 15209375]
2. Pdk1 ([Pyruvate dehydrogenase (acetyl-transferring)] kinase isozyme 1, mitochondrial) acts on Sgk2 [HPRD, PhosphoSite, phosphoELM; PMID 10548550]
3. Ar (Androgen receptor) regulates transcription of Sgk2 [HTRIdb; PMID 20610535]
4. Phosphorylation at Thr193 by Pdpk1 [KEA, PhosphoSite, dbPTM, phosphoELM; PMID 10548550]; Pdk1 [HPRD, KEA, PhosphoSite, phosphoELM; PMID 10548550]
5. Phosphorylation at Ser356 by Pdpk1 [SIGNOR; PMID 10548550]
6. Binding partners, no direction known: Hsp90ab1 [HINT, IntAct; PMID 32707033, 33961781, 22939624]